Thymidylate biosynthesis in Thermomonas brevis KACC 16975

Genome GCF_014395425.1 (Gammaproteobacteria); 5 of 7 orthologous groups present.

- NrdD, Anaerobic ribonucleoside-triphosphate reductase (COG1328; EC 1.1.98.6): H9L17_RS15070 (WP_187570227.1, 593 aa)
- Dcd, dCTP deaminase (COG0717; EC 3.5.4.13): H9L17_RS03540 (WP_187570983.1, 190 aa)
- Dut, dUTP pyrophosphatase (dUTPase) (COG0756; EC 3.6.1.23): H9L17_RS10175 (WP_187569350.1, 153 aa)
- ThyA, Thymidylate synthase (COG0207; EC 2.1.1.45): H9L17_RS11705 (WP_187569620.1, 264 aa)
- Tmk, Thymidylate kinase (COG0125; EC 2.7.4.9): H9L17_RS04360 (WP_187571137.1, 219 aa)
Not found in this genome: Dut2 (COG4508), ThyX (COG1351)
